Pbr000753.1 targets
Pyrus bretschneideri, PlantRegMap

Method: promoter scan with the factor's binding motif, no further support

Genes with the motif in their promoter (391):
Pbr000055.1, Pbr000127.1, Pbr000329.1, Pbr000347.2, Pbr000371.1, Pbr000520.1, Pbr000595.2, Pbr000625.1, Pbr000851.1, Pbr000877.1, Pbr001063.1, Pbr001183.1, Pbr001234.1, Pbr001286.1, Pbr001317.1, Pbr001843.1, Pbr001987.1, Pbr002240.1, Pbr002282.1, Pbr002333.1, Pbr002667.1, Pbr002676.1, Pbr002811.1, Pbr002876.1, Pbr002885.1,
Pbr003046.1, Pbr003324.1, Pbr003337.1, Pbr003603.2, Pbr003690.1, Pbr004138.1, Pbr004257.1, Pbr004445.1, Pbr004742.1, Pbr004820.1, Pbr004893.1, Pbr005209.1, Pbr005306.1, Pbr005406.1, Pbr005795.1, Pbr006049.1, Pbr006263.1, Pbr006283.1, Pbr006335.1, Pbr006526.1, Pbr006738.1, Pbr006941.1, Pbr007063.1, Pbr007170.1, Pbr007195.1,
Pbr007318.1, Pbr007778.1, Pbr007912.1, Pbr008185.1, Pbr008256.1, Pbr008280.1, Pbr008293.1, Pbr008484.1, Pbr008583.1, Pbr008631.1, Pbr008802.1, Pbr008857.1, Pbr009005.1, Pbr009024.1, Pbr009190.1, Pbr009212.1, Pbr009267.1, Pbr009268.1, Pbr009422.1, Pbr009479.1, Pbr009524.1, Pbr009526.1, Pbr009574.1, Pbr009587.1, Pbr009657.1,
Pbr009942.1, Pbr009945.1, Pbr010061.1, Pbr010259.1, Pbr010313.1, Pbr010343.1, Pbr010503.2, Pbr010617.1, Pbr010628.1, Pbr010650.3, Pbr010686.1, Pbr010927.1, Pbr011299.1, Pbr011347.1, Pbr011364.2, Pbr011468.1, Pbr011552.1, Pbr011561.1, Pbr011589.1, Pbr011697.1, Pbr011785.1, Pbr011804.1, Pbr011838.1, Pbr012135.1, Pbr012265.1,
Pbr012353.1, Pbr012460.1, Pbr012494.1, Pbr012507.1, Pbr012526.1, Pbr012603.1, Pbr012657.1, Pbr012777.1, Pbr012857.1, Pbr012951.1, Pbr012955.1, Pbr013188.1, Pbr013198.1, Pbr013256.1, Pbr013354.1, Pbr013403.1, Pbr013442.1, Pbr013484.1, Pbr013633.1, Pbr013751.1, Pbr013756.1, Pbr013829.1, Pbr013888.2, Pbr014060.1, Pbr014194.1,
Pbr014222.1, Pbr014396.1, Pbr014411.1, Pbr014441.1, Pbr014483.1, Pbr014500.1, Pbr014545.1, Pbr014615.1, Pbr014848.1, Pbr014877.1, Pbr014890.1, Pbr015010.1, Pbr015045.1, Pbr015068.1, Pbr015098.1, Pbr015309.1, Pbr015499.1, Pbr015576.1, Pbr015787.1, Pbr015819.1, Pbr015902.1, Pbr015921.1, Pbr016095.1, Pbr016248.1, Pbr016358.2,
Pbr016412.1, Pbr016495.1, Pbr016595.1, Pbr016638.1, Pbr016639.1, Pbr016908.1, Pbr016999.1, Pbr017115.1, Pbr017169.1, Pbr017220.1, Pbr017241.1, Pbr017257.2, Pbr017389.1, Pbr017393.1, Pbr017586.1, Pbr017824.1, Pbr017901.1, Pbr017929.1, Pbr017939.1, Pbr017987.1, Pbr018032.1, Pbr018190.1, Pbr018325.1, Pbr018437.1, Pbr018479.1,
Pbr018521.1, Pbr018679.1, Pbr018816.1, Pbr018938.1, Pbr019305.1, Pbr019461.1, Pbr019542.1, Pbr019573.3, Pbr019758.1, Pbr019772.1, Pbr019825.1, Pbr020007.1, Pbr020034.1, Pbr020215.1, Pbr020229.1, Pbr020396.1, Pbr020502.1, Pbr020631.1, Pbr020655.1, Pbr020932.1, Pbr021033.1, Pbr021051.1, Pbr021227.1, Pbr021469.1, Pbr021488.1,
Pbr021646.1, Pbr021884.1, Pbr021912.1, Pbr021915.1, Pbr021922.1, Pbr022202.1, Pbr022206.1, Pbr022452.1, Pbr022875.1, Pbr022879.1, Pbr022941.1, Pbr023004.1, Pbr023086.1, Pbr023342.1, Pbr023350.1, Pbr023550.1, Pbr023614.1, Pbr023685.1, Pbr023835.1, Pbr024318.1, Pbr024387.1, Pbr024458.1, Pbr024506.1, Pbr024700.1, Pbr024751.1,
Pbr024770.1, Pbr024784.1, Pbr025131.1, Pbr025179.1, Pbr025295.1, Pbr025351.1, Pbr025357.1, Pbr025625.1, Pbr025685.1, Pbr025779.1, Pbr025873.1, Pbr026051.1, Pbr026225.1, Pbr026312.1, Pbr026453.1, Pbr026496.1, Pbr026527.1, Pbr026719.1, Pbr026898.1, Pbr026982.1, Pbr027111.1, Pbr027351.1, Pbr027366.1, Pbr027391.1, Pbr027401.1,
Pbr027700.1, Pbr027738.1, Pbr027857.1, Pbr027872.1, Pbr027894.1, Pbr027923.1, Pbr027977.1, Pbr028056.1, Pbr028137.1, Pbr028306.2, Pbr028338.1, Pbr028735.1, Pbr028781.1, Pbr028795.1, Pbr028925.1, Pbr029246.1, Pbr029327.1, Pbr029561.1, Pbr029730.1, Pbr030028.1, Pbr030152.2, Pbr030206.1, Pbr030210.1, Pbr030424.1, Pbr030595.1,
Pbr030735.1, Pbr030776.1, Pbr030780.1, Pbr030909.1, Pbr030962.1, Pbr031228.1, Pbr031234.1, Pbr031692.2, Pbr031750.1, Pbr031885.1, Pbr031944.1, Pbr032182.1, Pbr032211.1, Pbr032531.1, Pbr032586.1, Pbr032601.3, Pbr032939.1, Pbr032973.1, Pbr033046.1, Pbr033123.2, Pbr033146.1, Pbr033147.1, Pbr033335.1, Pbr033901.1, Pbr034002.1,
Pbr034005.1, Pbr034006.1, Pbr034146.1, Pbr034262.2, Pbr034327.1, Pbr034473.1, Pbr034733.1, Pbr034745.1, Pbr034752.1, Pbr034869.1, Pbr035064.1, Pbr035118.1, Pbr035153.1, Pbr035190.1, Pbr035477.1, Pbr035537.1, Pbr035911.2, Pbr035922.1, Pbr036133.1, Pbr036252.1, Pbr036272.1, Pbr036344.1, Pbr036584.1, Pbr036800.1, Pbr036861.1,
Pbr036902.1, Pbr036931.1, Pbr036947.1, Pbr037018.1, Pbr037085.1, Pbr037480.1, Pbr037483.1, Pbr037744.1, Pbr037762.1, Pbr037835.1, Pbr037878.1, Pbr037898.1, Pbr037927.1, Pbr038059.1, Pbr038120.1, Pbr038356.1, Pbr038363.1, Pbr038374.1, Pbr038981.1, Pbr039098.1, Pbr039187.1, Pbr039271.1, Pbr039319.2, Pbr039320.1, Pbr039555.1,
Pbr039595.3, Pbr039672.1, Pbr039746.1, Pbr039787.1, Pbr040011.1, Pbr040012.1, Pbr040204.1, Pbr040224.1, Pbr040324.1, Pbr040337.1, Pbr040457.1, Pbr040601.1, Pbr040616.1, Pbr041313.1, Pbr041397.1, Pbr041606.1, Pbr041663.1, Pbr041714.1, Pbr041728.1, Pbr041739.1, Pbr041781.1, Pbr041834.1, Pbr041946.1, Pbr041963.1, Pbr042022.1,
Pbr042130.1, Pbr042231.1, Pbr042280.1, Pbr042476.2, Pbr042490.1, Pbr042665.1, Pbr042673.1, Pbr042679.1, Pbr042682.1, Pbr042717.1, Pbr042718.1, Pbr042744.1, Pbr042808.1, Pbr042814.1, Pbr042816.1, Pbr042902.1
